A KEGG organism pathway
Organism: Rugositalea oryzae (Prokaryotes > Bacteria > Alphaproteobacteria > Rugositalea)
Derived from the reference map by orthology, which does not show that the pathway is active here.

## Reaction sequence 1
Step 1: Phosphoenolpyruvate + D-Erythrose 4-phosphate => 2-Dehydro-3-deoxy-D-arabino-heptonate 7-phosphate. Phosphoenolpyruvate + D-Erythrose 4-phosphate + H2O <=> 2-Dehydro-3-deoxy-D-arabino-heptonate 7-phosphate + Orthophosphate (R01826, EC 2.5.1.54). Catalysed by 3-deoxy-7-phosphoheptulonate synthase: RHPLAN_31690.
Step 2: 2-Dehydro-3-deoxy-D-arabino-heptonate 7-phosphate => 3-Dehydroquinate. 2-Dehydro-3-deoxy-D-arabino-heptonate 7-phosphate <=> 3-Dehydroquinate + Orthophosphate (R03083, EC 4.2.3.4). Catalysed by 3-dehydroquinate synthase: RHPLAN_07470.
Step 3: 3-Dehydroquinate <=> 3-Dehydroshikimate. 3-Dehydroquinate <=> 3-Dehydroshikimate + H2O (R03084, EC 4.2.1.10). Catalysed by 3-dehydroquinate dehydratase II: RHPLAN_43790.
Step 4: 3-Dehydroshikimate <=> Shikimate. Shikimate + NADP+ <=> 3-Dehydroshikimate + NADPH + H+ (R02413, EC 1.1.1.25). Catalysed by shikimate dehydrogenase: RHPLAN_10200, RHPLAN_60120.
Step 5: Shikimate => Shikimate 3-phosphate. ATP + Shikimate <=> ADP + Shikimate 3-phosphate (R02412, EC 2.7.1.71). Catalysed by shikimate kinase: RHPLAN_07460.
Step 6: Shikimate 3-phosphate <=> 5-O-(1-Carboxyvinyl)-3-phosphoshikimate. Phosphoenolpyruvate + Shikimate 3-phosphate <=> Orthophosphate + 5-O-(1-Carboxyvinyl)-3-phosphoshikimate (R03460, EC 2.5.1.19). Catalysed by 3-phosphoshikimate 1-carboxyvinyltransferase: RHPLAN_03670, RHPLAN_46970.
Step 7: 5-O-(1-Carboxyvinyl)-3-phosphoshikimate => Chorismate. 5-O-(1-Carboxyvinyl)-3-phosphoshikimate <=> Chorismate + Orthophosphate (R01714, EC 4.2.3.5). Catalysed by chorismate synthase: RHPLAN_26330.

## Reaction sequence 2
Step 1: Chorismate => Anthranilate. Chorismate + Ammonia <=> Anthranilate + Pyruvate + H2O (R00985, EC 4.1.3.27). Catalysed by anthranilate synthase component I: RHPLAN_39300; anthranilate synthase component II: RHPLAN_39280. Alternatively: Chorismate + L-Glutamine <=> Anthranilate + Pyruvate + L-Glutamate (R00986, EC 4.1.3.27). Catalysed by anthranilate synthase component I: RHPLAN_39300; anthranilate synthase component II: RHPLAN_39280.
Step 2: Anthranilate <=> N-(5-Phospho-D-ribosyl)anthranilate. N-(5-Phospho-D-ribosyl)anthranilate + Diphosphate <=> Anthranilate + 5-Phospho-alpha-D-ribose 1-diphosphate (R01073, EC 2.4.2.18). Catalysed by anthranilate phosphoribosyltransferase: RHPLAN_39270.
Step 3: N-(5-Phospho-D-ribosyl)anthranilate <=> 1-(2-Carboxyphenylamino)-1-deoxy-D-ribulose 5-phosphate (R03509, EC 5.3.1.24). Catalysed by phosphoribosylanthranilate isomerase: RHPLAN_03560.
Step 4: 1-(2-Carboxyphenylamino)-1-deoxy-D-ribulose 5-phosphate <=> Indoleglycerol phosphate. 1-(2-Carboxyphenylamino)-1-deoxy-D-ribulose 5-phosphate <=> Indoleglycerol phosphate + CO2 + H2O (R03508, EC 4.1.1.48). Catalysed by indole-3-glycerol phosphate synthase: RHPLAN_39260.
Step 5: Indoleglycerol phosphate <=> L-Tryptophan. L-Serine + Indoleglycerol phosphate <=> L-Tryptophan + D-Glyceraldehyde 3-phosphate + H2O (R02722, EC 4.2.1.20). Catalysed by tryptophan synthase alpha chain: RHPLAN_03540; tryptophan synthase beta chain: RHPLAN_03550.

## Further reactions
Prephenate => Phenylpyruvate. Prephenate <=> Phenylpyruvate + H2O + CO2 (R01373, EC 4.2.1.51, 4.2.1.91). Catalysed by cyclohexadienyl dehydratase: RHPLAN_60260; prephenate dehydratase: RHPLAN_67280.
Phenylpyruvate <=> L-Phenylalanine. L-Phenylalanine + 2-Oxoglutarate <=> Phenylpyruvate + L-Glutamate (R00694, EC 2.6.1.1, 2.6.1.9). Catalysed by aspartate aminotransferase: RHPLAN_16950; histidinol-phosphate aminotransferase: RHPLAN_12190.
Prephenate <=> 3-(4-Hydroxyphenyl)pyruvate. Prephenate + NAD+ <=> 3-(4-Hydroxyphenyl)pyruvate + CO2 + NADH + H+ (R01728, EC 1.3.1.12). Catalysed by cyclohexadieny/prephenate dehydrogenase: RHPLAN_12180.
3-(4-Hydroxyphenyl)pyruvate <=> L-Tyrosine. L-Tyrosine + 2-Oxoglutarate <=> 3-(4-Hydroxyphenyl)pyruvate + L-Glutamate (R00734, EC 2.6.1.1, 2.6.1.9). Catalysed by aspartate aminotransferase: RHPLAN_16950; histidinol-phosphate aminotransferase: RHPLAN_12190.
L-Arogenate => L-Tyrosine. L-Arogenate + NAD+ <=> L-Tyrosine + CO2 + NADH + H+ (R00732, EC 1.3.1.43). Catalysed by cyclohexadieny/prephenate dehydrogenase: RHPLAN_12180.
L-Arogenate => L-Phenylalanine. L-Arogenate <=> L-Phenylalanine + H2O + CO2 (R00691, EC 4.2.1.51, 4.2.1.91). Catalysed by cyclohexadienyl dehydratase: RHPLAN_60260; prephenate dehydratase: RHPLAN_67280.
3-Dehydroshikimate => 3,4-Dihydroxybenzoate. 3-Dehydroshikimate <=> 3,4-Dihydroxybenzoate + H2O (R01627, EC 4.2.1.118). Catalysed by 3-dehydroshikimate dehydratase: RHPLAN_61690.
Indoleglycerol phosphate <=> Indole. Indoleglycerol phosphate <=> Indole + D-Glyceraldehyde 3-phosphate (R02340, EC 4.2.1.20). Catalysed by tryptophan synthase alpha chain: RHPLAN_03540; tryptophan synthase beta chain: RHPLAN_03550.
Indole => L-Tryptophan. L-Serine + Indole <=> L-Tryptophan + H2O (R00674, EC 4.2.1.20). Catalysed by tryptophan synthase alpha chain: RHPLAN_03540; tryptophan synthase beta chain: RHPLAN_03550.

This pathway is Phenylalanine, tyrosine and tryptophan biosynthesis - Rugositalea oryzae.
KEGG pathway rhz00400
Class: Metabolism > Amino acid metabolism

## Modules complete in this genome
Shikimate pathway, phosphoenolpyruvate + erythrose-4P => chorismate (M00022)
Tryptophan biosynthesis, chorismate => tryptophan (M00023)
